Menaquinone biosynthesis in Mariprofundus aestuarium CP-5

Genome GCF_002795805.1 (Other_Proteobacteria); 4 of 12 orthologous groups present.

- MenH, 2-succinyl-6-hydroxy-2,4-cyclohexadiene-1-carboxylate synthase (COG0596; EC 4.2.99.20): Ga0123461_RS00060 (WP_100276473.1, 242 aa), Ga0123461_RS01885 (WP_100276792.1, 313 aa)
  5-enolpyruvoyl-6-hydroxy-2-succinyl-cyclohex-3-ene-1-carboxylate = (1R,6R)-6-hydroxy-2-succinyl-cyclohexa-2,4-diene-1-carboxylate + pyruvate
- MenE/FadK, O-succinylbenzoic acid-CoA ligase (COG0318; EC 6.2.1.26): Ga0123461_RS03380 (WP_100277039.1, 562 aa)
  2-succinylbenzoate + ATP + CoA = 2-succinylbenzoyl-CoA + AMP + diphosphate
- FadM, 1,4-dihydroxy-2-naphthoyl-CoA hydrolase (COG0824; EC 3.1.2.28): Ga0123461_RS06565 (WP_269467104.1, 143 aa)
  1,4-dihydroxy-2-naphthoyl-CoA + H2O = 1,4-dihydroxy-2-naphthoate + CoA + H(+)
- MtnN, Futalosine hydrolase (COG0775; EC 3.2.2.26): Ga0123461_RS11325 (WP_100278438.1, 345 aa)
  futalosine + H2O = dehypoxanthine futalosine + hypoxanthine
Not found in this genome: MenF (COG1169), MenD (COG1165), MenC (COG1441), MenB (COG0447), MenA (COG1575), MqnA (COG1427), Add (COG1816), MqnD (COG2107)
